# Protein modification > cysteine disulfide formation > chloroplast > thiol-disulfide oxidoreductase (LTO1)

Organism: Trifolium pratense
Source: MapMan bin assignment (PLAZA 5.0)

Genes assigned to this bin (1):
- TPR.G25119

Identifier: 18.12.2.1
Parent bin: Protein modification > cysteine disulfide formation > chloroplast
